Organism: Cryobacterium cryoconiti. Proteins placed by automatic annotation (unreviewed entries).

Sub-pathway: D-glyceraldehyde 3-phosphate and beta-D-fructose 6-phosphate from D-ribose 5-phosphate and D-xylulose 5-phosphate (non-oxidative stage)
Step 2 of 3: transaldolase (EC 2.2.1.2). Genes: tal (E3T49_03560, A0A4Y8JYB5)
  D-sedoheptulose 7-phosphate + D-glyceraldehyde 3-phosphate = D-erythrose 4-phosphate + beta-D-fructose 6-phosphate [RHEA:17053]

Sub-pathway: D-ribulose 5-phosphate from D-glucose 6-phosphate (oxidative stage)
Step 1 of 3: glucose-6-phosphate dehydrogenase (NADP(+)) (EC 1.1.1.49); glucose-6-phosphate dehydrogenase [NAD(P)(+)] (EC 1.1.1.363). Genes: zwf (E3T49_03570, A0A4Y8JYZ8)
  D-glucose 6-phosphate + NADP(+) = 6-phospho-D-glucono-1,5-lactone + NADPH + H(+) [RHEA:15841]
Step 2 of 3: 6-phosphogluconolactonase (EC 3.1.1.31). Genes: pgl (E3T49_03580, A0A4Y8JXI0)
  6-phospho-D-glucono-1,5-lactone + H2O = 6-phospho-D-gluconate + H(+) [RHEA:12556]
Step 3 of 3: phosphogluconate dehydrogenase (NADP(+)-dependent, decarboxylating) (EC 1.1.1.44). Genes: gndA (E3T49_11575, A0A4Y8JUW0)
  6-phospho-D-gluconate + NADP(+) = D-ribulose 5-phosphate + CO2 + NADPH [RHEA:10116]

Pathway: pentose phosphate pathway (carbohydrate degradation) in Cryobacterium cryoconiti.
